AGORA2 Klebsiella oxytoca ERR2221348: Vitamin B6 metabolism
Organism: Klebsiella oxytoca ERR2221348
13 reactions and 14 genes.
Reactions are grouped by the subsystem they have in other AGORA2 strains.

- D-Erythrose 4-phosphate + H2O + NAD+ ⇌ 4-Phospho-D-erythronate + 2 H+ + NADH in the cytoplasm. Erythrose 4-phosphate dehydrogenase (EC 1.2.1.72), encoded by ERR2221348.contigs.RAST.CDS.2664 or ERR2221348.contigs.RAST.CDS.4548 or ERR2221348.contigs.RAST.CDS.4589 or ERR2221348.contigs.RAST.CDS.919.
- 4-Phospho-D-erythronate + NAD+ ⇌ H+ + NADH + 2-Oxo-3-hydroxy-4-phosphobutanoate in the cytoplasm. Erythronate 4-phosphate (4per) dehydrogenase (EC 1.1.1.290), encoded by ERR2221348.contigs.RAST.CDS.5274.
- L-glutamate + 2-Oxo-3-hydroxy-4-phosphobutanoate ⇌ 2-Oxoglutarate + O-Phospho-4-hydroxy-L-threonine in the cytoplasm. O-Phospho-4-hydroxy-L-threonine:2-oxoglutarate aminotransferase (EC 2.6.1.52), encoded by ERR2221348.contigs.RAST.CDS.1346.
- H2O + O-Phospho-4-hydroxy-L-threonine → 4-Hydroxy-L-threonine + phosphate in the cytoplasm. 4-Hydroxy-L-threonine synthase (EC 4.2.3.1), encoded by ERR2221348.contigs.RAST.CDS.1182.
- NAD+ + O-Phospho-4-hydroxy-L-threonine ⇌ 2-Amino-3-oxo-4-phosphonooxybutyrate + H+ + NADH in the cytoplasm. NAD-dependent threonine 4-phosphate dehydrogenase (EC 1.1.1.262), encoded by ERR2221348.contigs.RAST.CDS.3418 or ERR2221348.contigs.RAST.CDS.4190 or ERR2221348.contigs.RAST.CDS.2304.
- 3-Amino-2-oxopropyl phosphate + 1-deoxy-D-xylulose 5-phosphate → 2 H2O + H+ + Pyridoxine 5-phosphate + phosphate in the cytoplasm. pyridoxine 5-phosphate synthase (EC 2.6.99.2), encoded by ERR2221348.contigs.RAST.CDS.2553.
- O2 + Pyridoxine 5-phosphate → Hydrogen peroxide + Pyridoxal 5-phosphate in the cytoplasm. Pyridoxine 5-Phosphate Oxidase (EC 1.4.3.5), encoded by ERR2221348.contigs.RAST.CDS.4009.
- NAD+ + Pyridoxine 5-phosphate → H+ + NADH + Pyridoxal 5-phosphate in the cytoplasm. pyridoxine 5-phosphate oxidase (anaerboic (EC 1.4.3.5), no gene assigned.
- Glyceraldehyde 3-phosphate + L-glutamine + D-ribulose 5-phosphate(2-) → L-glutamate + 3 H2O + H+ + phosphate + Pyridoxal 5-phosphate in the cytoplasm. Pyridoxine biosynthesis glutamine amidotransferase (EC 2.4.2.-), no gene assigned.
- ATP + Pyridoxamine → ADP + H+ + Pyridoxamine 5-phosphate in the cytoplasm. Pyridoxamine Kinase (EC 2.7.1.35), encoded by ERR2221348.contigs.RAST.CDS.4012 or ERR2221348.contigs.RAST.CDS.5222.
- H2O + O2 + Pyridoxamine 5-phosphate → Hydrogen peroxide + Ammonium + Pyridoxal 5-phosphate in the cytoplasm. Pyridoxamine 5-Phosphate Oxidase (EC 1.4.3.5), encoded by ERR2221348.contigs.RAST.CDS.4009.
- ATP + Pyridoxal → ADP + H+ + Pyridoxal 5-phosphate in the cytoplasm. Pyridoxal Kinase (EC 2.7.1.35), encoded by ERR2221348.contigs.RAST.CDS.4012 or ERR2221348.contigs.RAST.CDS.5222.
- ATP + Pyridoxine → ADP + H+ + Pyridoxine 5-phosphate in the cytoplasm. Pyridoxine Kinase (EC 2.7.1.35), encoded by ERR2221348.contigs.RAST.CDS.4012 or ERR2221348.contigs.RAST.CDS.5222.